A KEGG organism pathway
Organism: Palaeococcus pacificus (Prokaryotes > Archaea > Methanobacteriota > Palaeococcus)
Genes are placed on KEGG's reference pathway by orthology. The organism may not use every step.

Reaction sequence 1:
Step 1: L-Aspartate => Iminoaspartate. L-Aspartate + Oxygen <=> Iminoaspartate + Hydrogen peroxide (R00481, EC 1.4.3.16). Catalysed by L-aspartate oxidase: PAP_00610.
Step 2: Iminoaspartate => Quinolinate. Quinolinate + 2 H2O + Orthophosphate <=> Iminoaspartate + Glycerone phosphate (R04292, EC 2.5.1.72). Catalysed by quinolinate synthase: PAP_00615.
Step 3: Quinolinate => Nicotinate D-ribonucleotide. Nicotinate D-ribonucleotide + Diphosphate + CO2 <=> Quinolinate + 5-Phospho-alpha-D-ribose 1-diphosphate (R03348, EC 2.4.2.19). Catalysed by nicotinate-nucleotide pyrophosphorylase (carboxylating): PAP_00620.
Step 4: Nicotinate D-ribonucleotide <=> Deamino-NAD+. ATP + Nicotinate D-ribonucleotide <=> Diphosphate + Deamino-NAD+ (R03005, EC 2.7.7.1). Catalysed by nicotinamide-nucleotide adenylyltransferase: PAP_07250.
Step 5: Deamino-NAD+ => NAD+. ATP + Deamino-NAD+ + Ammonia <=> AMP + Diphosphate + NAD+ (R00189, EC 6.3.1.5). Catalysed by NAD+ synthase: PAP_10180.

Further reactions:
  Maleic acid <=> Fumarate (R01087, EC 5.2.1.1). Catalysed by maleate isomerase: PAP_04900.
  Nicotinate D-ribonucleotide <=> Nicotinate. Nicotinate D-ribonucleotide + Diphosphate + ADP + Orthophosphate <=> Nicotinate + 5-Phospho-alpha-D-ribose 1-diphosphate + ATP + H2O + H+ (R01724, EC 6.3.4.21). Catalysed by nicotinate phosphoribosyltransferase: PAP_09475.
  Nicotinate D-ribonucleotide => Nicotinate D-ribonucleoside. Nicotinate D-ribonucleotide + H2O <=> Nicotinate D-ribonucleoside + Orthophosphate (R03346, EC 3.1.3.5). Catalysed by 5'/3'-nucleotidase: PAP_05610.
  Nicotinamide => Nicotinate. Nicotinamide + H2O <=> Nicotinate + Ammonia (R01268, EC 3.5.1.19). Catalysed by nicotinamidase/pyrazinamidase: PAP_04935.
  Nicotinamide D-ribonucleotide <=> NAD+. ATP + Nicotinamide D-ribonucleotide <=> Diphosphate + NAD+ (R00137, EC 2.7.7.1). Catalysed by nicotinamide-nucleotide adenylyltransferase: PAP_07250.
  NAD+ => NADP+. ATP + NAD+ <=> ADP + NADP+ (R00104, EC 2.7.1.23). Catalysed by NAD+ kinase: ppnK (PAP_09990).
  NAD+ => Nicotinamide. NAD+ + Histone N6-acetyl-L-lysine + H2O <=> Nicotinamide + Histone-L-lysine + O-Acetyl-ADP-ribose + H+ (R10633, EC 2.3.1.286). Catalysed by NAD-dependent protein deacetylase/lipoamidase: PAP_03120.
  NAD+ => Nicotinamide. NAD+ + Protein N6-acetyl-L-lysine + H2O <=> Nicotinamide + Protein lysine + O-Acetyl-ADP-ribose + H+ (R10634, EC 2.3.1.286). Catalysed by NAD-dependent protein deacetylase/lipoamidase: PAP_03120.
  Nicotinamide D-ribonucleotide => Nicotinamide-beta-riboside. Nicotinamide D-ribonucleotide + H2O <=> Nicotinamide-beta-riboside + Orthophosphate (R02323, EC 3.1.3.5). Catalysed by 5'/3'-nucleotidase: PAP_05610.

Name of this pathway: Nicotinate and nicotinamide metabolism - Palaeococcus pacificus
KEGG pathway ppac00760
Class: Metabolism > Metabolism of cofactors and vitamins
